Pathway: Integrated stress response (ISR) signaling pathway - Theileria annulata
KEGG pathway tan04156
Organism: Theileria annulata (Eukaryotes > Protists > Alveolates > Apicomplexans)
The steps and any description are KEGG's general ones. This genome's genes are matched to them by orthology.
Class: Cellular Processes > Cell growth and death

[Genes]
TA10500: heat-shock (HSP70 homologue) protein, putative [K09490; EC 5.6.1.10]
TA14435: serine/threonine protein kinase, putative [K16196; EC 2.7.11.1]
TA12615: autophagy protein 8I, putative [K08341]
TA12105: heat shock protein 90, putative [K04079]
TA12745: Lon protease homolog 2, mitochondrial precursor, putative [K08675; EC 3.4.21.53]
TA06015: eukaryotic translation initiation factor 2 alpha subunit, putative [K03237]
TA14525: eukaryotic translation initiation factor 2, beta, putative [K03238]
TA21190: eukaryotic translation initiation factor 2 gamma subunit, putative [K03242]
TA20140: hypothetical protein, conserved [K03241]
TA19225: translation initiation factor eif-2b epsilon subunit, putative [K03240]
TA12680: serine/threonine protein phosphatase 1, PP1-gamma catalytic subunit, putative [K06269; EC 3.1.3.16]
TA14920: heat shock protein HSP70 homologue, putative [K04043]
TA03350: chaperonin CPN60, putative [K04077; EC 5.6.1.7]
TA07065: chaperonin (HSP60), putative [K04077; EC 5.6.1.7]
